Drug metabolism - cytochrome P450 - Monopterus albus (swamp eel)
KEGG pathway malb00982
Organism: Monopterus albus (swamp eel) (Eukaryotes > Animals > Fishes > other Teleostei)
The steps and any description are KEGG's general ones. This genome's genes are matched to them by orthology.
Class: Metabolism > Xenobiotics biodegradation and metabolism

Reactions:
- Morphine (BAN) => Morphine-3-glucuronide. Morphine + UDP-glucuronate <=> Morphine-3-glucuronide + UDP (R08262, EC 2.4.1.17). Catalysed by glucuronosyltransferase: 109953144, 109953145, 109957118, 109957119, 109974057, 109973125, 109971896, 109971897, 109971912.
- Morphine (BAN) => Morphine-6-glucuronide. Morphine + UDP-glucuronate <=> Morphine-6-glucuronide + UDP (R08263, EC 2.4.1.17). Catalysed by glucuronosyltransferase: 109953144, 109953145, 109957118, 109957119, 109974057, 109973125, 109971896, 109971897, 109971912.
- Codeine (USP) => Codeine-6-glucuronide. UDP-glucuronate + Codeine <=> UDP + Codeine-6-glucuronide (R08261, EC 2.4.1.17). Catalysed by glucuronosyltransferase: 109953144, 109953145, 109957118, 109957119, 109974057, 109973125, 109971896, 109971897, 109971912.
- Tamoxifen (INN) => Tamoxifen N-oxide. Tamoxifen + Oxygen + NADPH + H+ <=> Tamoxifen N-oxide + NADP+ + H2O (R08266, EC 1.14.13.8). Catalysed by dimethylaniline monooxygenase (N-oxide forming) / hypotaurine monooxygenase: 109952421, 109952426.
- Aldophosphamide => 4-Glutathionyl cyclophosphamide. Aldophosphamide + Glutathione <=> 4-Glutathionyl cyclophosphamide + H2O (R08280, EC 2.5.1.18). Catalysed by glutathione S-transferase: mgst3b (109964994), gstt2 (109957288), 109957404, 109957405, gsta.1 (109961924), gsto1 (109960363), 109951675, mgst1 (109973023), 109970511, gstt1b (109972515), mgst3a (109970671); glutathione S-transferase kappa 1: gstk1 (109966149).
- Aldophosphamide => Alcophosphamide. Aldophosphamide + NADH + H+ <=> Alcophosphamide + NAD+ (R08281, EC 1.1.1.1). Catalysed by S-(hydroxymethyl)glutathione dehydrogenase / alcohol dehydrogenase: 109952670, 109964984, 109964985, 109964300, 109964312, 109953923.
- Aldophosphamide => Carboxyphosphamide. Aldophosphamide + NAD+ + H2O <=> Carboxyphosphamide + NADH + H+ (R08282, EC 1.2.1.5). Catalysed by aldehyde dehydrogenase (NAD(P)+): aldh3b1 (109964777), aldh3b4 (109957039).
- Aldophosphamide => Carboxyphosphamide. Aldophosphamide + NADP+ + H2O <=> Carboxyphosphamide + NADPH + H+ (R08283, EC 1.2.1.5). Catalysed by aldehyde dehydrogenase (NAD(P)+): aldh3b1, aldh3b4.
- 2-Phenyl-1,3-propanediol monocarbamate => 3-Carbamoyl-2-phenylpropionaldehyde. 2-Phenyl-1,3-propanediol monocarbamate + NAD+ <=> 3-Carbamoyl-2-phenylpropionaldehyde + NADH + H+ (R08306, EC 1.1.1.1). Catalysed by S-(hydroxymethyl)glutathione dehydrogenase / alcohol dehydrogenase: 109952670, 109964984, 109964985, 109964300, 109964312, 109953923.
- 3-Carbamoyl-2-phenylpropionaldehyde => 3-Carbamoyl-2-phenylpropionic acid. 3-Carbamoyl-2-phenylpropionaldehyde + NAD+ + H2O <=> 3-Carbamoyl-2-phenylpropionic acid + NADH + H+ (R08307, EC 1.2.1.5). Catalysed by aldehyde dehydrogenase (NAD(P)+): aldh3b1, aldh3b4.
- 4-Hydroxy-5-phenyltetrahydro-1,3-oxazin-2-one => 5-Phenyl-1,3-oxazinane-2,4-dione. 4-Hydroxy-5-phenyltetrahydro-1,3-oxazin-2-one + NAD+ <=> 5-Phenyl-1,3-oxazinane-2,4-dione + NADH + H+ (R08310, EC 1.1.1.1). Catalysed by S-(hydroxymethyl)glutathione dehydrogenase / alcohol dehydrogenase: 109952670, 109964984, 109964985, 109964300, 109964312, 109953923.
- Didemethylcitalopram => Citalopram aldehyde. Didemethylcitalopram + H2O + Oxygen <=> Citalopram aldehyde + Ammonia + Hydrogen peroxide (R08348, EC 1.4.3.4). Catalysed by monoamine oxidase: 109960730, 109973931.
- Citalopram aldehyde => Citalopram propionic acid. Citalopram aldehyde + H2O + Oxygen <=> Citalopram propionic acid + Hydrogen peroxide (R08349, EC 1.2.3.1). Catalysed by aldehyde oxidase: aox6 (109955752).
- Demethylcitalopram => Citalopram aldehyde. Demethylcitalopram + Oxygen + H2O <=> Citalopram aldehyde + Methylamine + Hydrogen peroxide (R08347, EC 1.4.3.4). Catalysed by monoamine oxidase: 109960730, 109973931.
- Citalopram (USP/INN) => Citalopram aldehyde. Citalopram + Oxygen + H2O <=> Citalopram aldehyde + Dimethylamine + Hydrogen peroxide (R08346, EC 1.4.3.4). Catalysed by monoamine oxidase: 109960730, 109973931.

Compounds on the reference map, across all species:
Acrolein; Morphine; Hydroxytamoxifen; Codeine; Chloroacetaldehyde; Carbamazepine; Ifosfamide; Lidocaine; Tamoxifen; Methadone; Valproic acid; Oxcarbazepine; 10-Hydroxycarbazepine; Dihydroxycarbazepine; Carbamazepine-10,11-epoxide; Felbamate; Citalopram; 4-Hydroxycyclophosphamide; 4-Ketocyclophosphamide; Aldophosphamide; Carboxyphosphamide; Phosphoramide mustard; Cyclophosphamide; Levomethadyl acetate; 2,6-Dimethylaniline; 4-Glutathionyl cyclophosphamide; Normorphine; alpha-Hydroxytamoxifen; Tamoxifen N-oxide; N-Desmethyltamoxifen; Endoxifen; N,N-Didesmethyltamoxifen; alpha-Hydroxy-N-desmethyltamoxifen; Dechloroethylcyclophosphamide; Alcophosphamide; Nornitrogen mustard; 4-Hydroxyifosfamide; 4-Ketoifosfamide; 2-Dechloroethylifosfamide; Aldoifosfamide; Carboxyifosfamide; Alcoifosfamide; Isophosphoramide mustard; 3-Hydroxylidocaine; Monoethylglycinexylidide; Glycinexylidide; 4-Hydroxy-2,6-dimethylaniline; 2-Amino-3-methylbenzoate; 3-Hydroxymonoethylglycinexylidide; Norcodeine; Codeine-6-glucuronide; Morphine-6-glucuronide; 2-Hydroxyfelbamate; p-Hydroxyfelbamate; 2-Phenyl-1,3-propanediol monocarbamate; 3-Carbamoyl-2-phenylpropionaldehyde; 3-Carbamoyl-2-phenylpropionic acid; Atropaldehyde; 4-Hydroxy-5-phenyltetrahydro-1,3-oxazin-2-one; 5-Phenyl-1,3-oxazinane-2,4-dione; 2-Hydroxycarbamazepine; 3-Hydroxycarbamazepine; 2,3-Dihydroxycarbamazepine; 2-Hydroxyiminostilbene; 2H-Dibenz[b,f]azepin-2-one; Carbamazepine-o-quinone; Citalopram N-oxide; Demethylcitalopram; Didemethylcitalopram; Citalopram propionic acid; Citalopram aldehyde; Morphine-3-glucuronide; 2-n-Propyl-4-pentenoic acid; 4-Hydroxyvalproic acid; 5-Hydroxyvalproic acid; 3-Hydroxyvalproic acid; 3-Oxovalproic acid; 2-n-Propyl-2-pentenoic acid; 2-n-Propyl-3-pentenoic acid; 2-n-Propyl-4-oxopentanoic acid; 2-Propyl-2,4-pentadienoic acid; 2-Propylsuccinic acid; 2-Propylglutaric acid; 2-Ethylidene-1,5-dimethyl-3,3-diphenylpyrrolidine; 2-Ethyl-5-methyl-3,3-diphenyl-1-pyrroline; L-alpha-Acetyl-N-normethadol; L-alpha-Acetyl-N,N-dinormethadol
